Degradation of flavonoids - Empedobacter haloabium
KEGG pathway ehb00946
Organism: Empedobacter haloabium (Prokaryotes > Bacteria > Betaproteobacteria > unclassified Telluria group)
Projected from a reference pathway through KEGG orthologs, so not all of it need apply to this organism.
Class: Metabolism > Biosynthesis of other secondary metabolites

[Reactions]
Daidzin => Daidzein. Daidzin + H2O <=> Daidzein + beta-D-Glucose (R13051, EC 3.2.1.21). Catalysed by beta-glucosidase: E7V67_000710, E7V67_006535, E7V67_016970, E7V67_018390; beta-glucosidase: E7V67_000705, E7V67_012060, E7V67_021275.
Genistin => Genistein. Genistin + H2O <=> Genistein + beta-D-Glucose (R13052, EC 3.2.1.21). Catalysed by beta-glucosidase: E7V67_000710, E7V67_006535, E7V67_016970, E7V67_018390; beta-glucosidase: E7V67_000705, E7V67_012060, E7V67_021275.
Isoquercitrin => Quercetin. Isoquercitrin + H2O <=> Quercetin + beta-D-Glucose (R13065, EC 3.2.1.21). Catalysed by beta-glucosidase: E7V67_000710, E7V67_006535, E7V67_016970, E7V67_018390; beta-glucosidase: E7V67_000705, E7V67_012060, E7V67_021275.
Naringenin 7-O-beta-D-glucoside => Naringenin. Naringenin 7-O-beta-D-glucoside + H2O <=> Naringenin + beta-D-Glucose (R13081, EC 3.2.1.21). Catalysed by beta-glucosidase: E7V67_000710, E7V67_006535, E7V67_016970, E7V67_018390; beta-glucosidase: E7V67_000705, E7V67_012060, E7V67_021275.
